A KEGG organism pathway
Organism: Paracoccus ferrooxidans (Prokaryotes > Bacteria > Alphaproteobacteria > Paracoccus)
The steps and any description are KEGG's general ones. This genome's genes are matched to them by orthology.

## Reaction sequence 1
1) Acetyl-CoA => Acetoacetyl-CoA. 2 Acetyl-CoA <=> CoA + Acetoacetyl-CoA (R00238, EC 2.3.1.9). Catalysed by acetyl-CoA C-acetyltransferase: E3U26_13220, E3U26_16775, E3U26_17625, E3U26_17815, E3U26_23735, E3U26_00715, E3U26_08965.
2) Acetoacetyl-CoA => (R)-3-Hydroxybutanoyl-CoA. (R)-3-Hydroxybutanoyl-CoA + NADP+ <=> Acetoacetyl-CoA + NADPH + H+ (R01977, EC 1.1.1.36). Catalysed by acetoacetyl-CoA reductase: E3U26_00710.
3) (R)-3-Hydroxybutanoyl-CoA => Crotonoyl-CoA. (R)-3-Hydroxybutanoyl-CoA <=> Crotonoyl-CoA + H2O (R03027, EC 4.2.1.55). Catalysed by 3-hydroxybutyryl-CoA dehydratase: E3U26_02265.
4) Crotonoyl-CoA => (2S)-Ethylmalonyl-CoA. (2S)-Ethylmalonyl-CoA + NADP+ <=> Crotonoyl-CoA + CO2 + NADPH + H+ (R09291, EC 1.3.1.85). Catalysed by crotonyl-CoA carboxylase/reductase: ccrA (E3U26_19215).
5) (2S)-Ethylmalonyl-CoA <=> (2R)-Ethylmalonyl-CoA (R09979, EC 5.1.99.1). Catalysed by methylmalonyl-CoA/ethylmalonyl-CoA epimerase: mce (E3U26_11305).
6) (2R)-Ethylmalonyl-CoA <=> (2S)-Methylsuccinyl-CoA (R09292, EC 5.4.99.63). Catalysed by ethylmalonyl-CoA mutase: E3U26_19280.
7) (2S)-Methylsuccinyl-CoA => 2-Methylfumaryl-CoA. (2S)-Methylsuccinyl-CoA + Electron-transferring flavoprotein <=> 2-Methylfumaryl-CoA + Reduced electron-transferring flavoprotein (R09293, EC 1.3.8.12). Catalysed by (2S)-methylsuccinyl-CoA dehydrogenase: E3U26_17965.
8) 2-Methylfumaryl-CoA => L-erythro-3-Methylmalyl-CoA. L-erythro-3-Methylmalyl-CoA <=> 2-Methylfumaryl-CoA + H2O (R05076, EC 4.2.1.148). Catalysed by 2-methylfumaryl-CoA hydratase: E3U26_10455.
9) L-erythro-3-Methylmalyl-CoA => Propanoyl-CoA + Glyoxylate. Propanoyl-CoA + Glyoxylate <=> L-erythro-3-Methylmalyl-CoA (R00934, EC 4.1.3.24). Catalysed by malyl-CoA/(S)-citramalyl-CoA lyase: E3U26_05025.
10) Glyoxylate <=> L-Malyl-CoA. L-Malyl-CoA <=> Acetyl-CoA + Glyoxylate (R00473, EC 4.1.3.24). Catalysed by malyl-CoA/(S)-citramalyl-CoA lyase: E3U26_05025.
11) L-Malyl-CoA => (S)-Malate. L-Malyl-CoA + H2O <=> (S)-Malate + CoA (R10612, EC 3.1.2.30). Catalysed by (3S)-malyl-CoA thioesterase: E3U26_10440.
12) From the product of step 9: Propanoyl-CoA => (S)-Methylmalonyl-CoA. ATP + Propanoyl-CoA + HCO3- <=> ADP + Orthophosphate + (S)-Methylmalonyl-CoA (R01859, EC 6.4.1.3). Catalysed by propionyl-CoA carboxylase alpha subunit: E3U26_23800; propionyl-CoA carboxylase beta subunit: E3U26_23775; acetyl-CoA/propionyl-CoA/long-chain acyl-CoA carboxylase, biotin carboxylase, biotin carboxyl carrier protein: E3U26_07065.
13) (S)-Methylmalonyl-CoA => (R)-Methylmalonyl-CoA. (R)-Methylmalonyl-CoA <=> (S)-Methylmalonyl-CoA (R02765, EC 5.1.99.1). Catalysed by methylmalonyl-CoA/ethylmalonyl-CoA epimerase: mce.
14) (R)-Methylmalonyl-CoA <=> Succinyl-CoA (R00833, EC 5.4.99.2). Catalysed by methylmalonyl-CoA mutase: scpA (E3U26_23820).

## Reaction sequence 2
1) Acetyl-CoA + Oxaloacetate <=> Citrate. Citrate + CoA <=> Acetyl-CoA + H2O + Oxaloacetate (R00351, EC 2.3.3.1). Catalysed by citrate synthase: gltA (E3U26_23555).
2) Citrate <=> cis-Aconitate. Citrate <=> cis-Aconitate + H2O (R01325, EC 4.2.1.3). Catalysed by aconitate hydratase: acnA (E3U26_19685).
3) cis-Aconitate <=> Isocitrate. Isocitrate <=> cis-Aconitate + H2O (R01900, EC 4.2.1.3). Catalysed by aconitate hydratase: acnA.
4) Isocitrate => Glyoxylate. Isocitrate <=> Succinate + Glyoxylate (R00479, EC 4.1.3.1). Catalysed by isocitrate/methylisocitrate lyase: E3U26_16470.
5) Acetyl-CoA + Glyoxylate => (S)-Malate. (S)-Malate + CoA <=> Acetyl-CoA + H2O + Glyoxylate (R00472, EC 2.3.3.9). Catalysed by malate synthase: aceB (E3U26_16475), E3U26_21705. Alternatively: Reaction R00473 (E3U26_05025), as in step 10 of reaction sequence 1. Then: Reaction R10612 (E3U26_10440), as in step 11 of reaction sequence 1.
6) (S)-Malate <=> Oxaloacetate. (S)-Malate + NAD+ <=> Oxaloacetate + NADH + H+ (R00342, EC 1.1.1.37). Catalysed by malate dehydrogenase: mdh (E3U26_10430).

## Reaction sequence 3 (genes listed for only part of it)
1) D-Ribulose 1,5-bisphosphate => 2-Phosphoglycolate + 3-Phospho-D-glycerate. D-Ribulose 1,5-bisphosphate + Oxygen <=> 3-Phospho-D-glycerate + 2-Phosphoglycolate (R03140, EC 4.1.1.39). Catalysed by ribulose-bisphosphate carboxylase large chain: E3U26_01300; ribulose-bisphosphate carboxylase small chain: E3U26_01295.
2) 2-Phosphoglycolate => Glycolate. 2-Phosphoglycolate + H2O <=> Glycolate + Orthophosphate (R01334, EC 3.1.3.18). Catalysed by phosphoglycolate phosphatase: gph (E3U26_20990), E3U26_05065, E3U26_10650.
3) Glycolate + Oxygen <=> Glyoxylate + Hydrogen peroxide (R00475, EC 1.1.3.15). Catalysed by glycolate dehydrogenase FAD-linked subunit: E3U26_22945; glycolate dehydrogenase FAD-binding subunit: E3U26_22940; glycolate dehydrogenase iron-sulfur subunit: glcF (E3U26_22935).
4) Hydrogen peroxide => Oxygen. 2 Hydrogen peroxide <=> Oxygen + 2 H2O (R00009, EC 1.11.1.6). Catalysed by catalase: E3U26_13195, E3U26_18900.
5) From the product of step 3: Glyoxylate + L-Glutamate => 2-Oxoglutarate + Glycine. Glycine + 2-Oxoglutarate <=> Glyoxylate + L-Glutamate (R00372, EC 2.6.1.44). Catalysed by alanine-glyoxylate transaminase / serine-glyoxylate transaminase / serine-pyruvate transaminase: E3U26_20790, E3U26_05380.
* Alternative to step 5: Glyoxylate => Glycine. L-Alanine + Glyoxylate <=> Pyruvate + Glycine (R00369, EC 2.6.1.44). Catalysed by alanine-glyoxylate transaminase / serine-glyoxylate transaminase / serine-pyruvate transaminase: E3U26_20790, E3U26_05380.
6) Glycine => L-Serine. 5,10-Methylenetetrahydrofolate + Glycine + H2O <=> Tetrahydrofolate + L-Serine (R00945, EC 2.1.2.1). Catalysed by glycine hydroxymethyltransferase: E3U26_17035.
7) L-Serine + Glyoxylate <=> Hydroxypyruvate + Glycine (R00588, EC 2.6.1.45). Catalysed by alanine-glyoxylate transaminase / serine-glyoxylate transaminase / serine-pyruvate transaminase: E3U26_20790, E3U26_05380.
8) Hydroxypyruvate => D-Glycerate. D-Glycerate + NAD+ <=> Hydroxypyruvate + NADH + H+ (R01388, EC 1.1.1.26, 1.1.1.81). Catalysed by glyoxylate reductase: E3U26_12180; glyoxylate/hydroxypyruvate reductase: E3U26_20920. Alternatively: D-Glycerate + NADP+ <=> Hydroxypyruvate + NADPH + H+ (R01392, EC 1.1.1.79, 1.1.1.81). Catalysed by glyoxylate/hydroxypyruvate reductase: E3U26_20920.
9) D-Glycerate => 3-Phospho-D-glycerate. Reaction R01514. No gene is listed for this step.
10) From the product of step 7: Glycine => Ammonia. Glycine + Tetrahydrofolate + NAD+ <=> 5,10-Methylenetetrahydrofolate + Ammonia + CO2 + NADH + H+ (R01221, EC 1.4.1.27). Catalysed by glycine cleavage system P protein (glycine dehydrogenase): gcvP (E3U26_06180); dihydrolipoyl dehydrogenase: lpdA (E3U26_13290), lpdA (E3U26_15525), lpdA (E3U26_10385), lpdA (E3U26_10680); glycine cleavage system T protein (aminomethyltransferase): gcvT (E3U26_06190), E3U26_07550; glycine cleavage system H protein: gcvH (E3U26_06185).

## Further reactions
* L-Glutamate => L-threo-3-Methylaspartate. L-threo-3-Methylaspartate <=> L-Glutamate (R00262, EC 5.4.99.1). Catalysed by methylaspartate mutase sigma subunit: E3U26_05610.
* L-Aspartate + Glyoxylate => Glycine + Oxaloacetate. Glycine + Oxaloacetate <=> Glyoxylate + L-Aspartate (R00373, EC 2.6.1.35). Catalysed by glycine---oxaloacetate transaminase: E3U26_20790.
* Formate <=> CO2. Formate + NAD+ <=> H+ + CO2 + NADH (R00519, EC 1.17.1.9). Catalysed by formate dehydrogenase major subunit: E3U26_17885, E3U26_08300, fdnG (E3U26_08305); formate dehydrogenase iron-sulfur subunit: E3U26_17880, fdxH (E3U26_08310); formate dehydrogenase subunit delta: E3U26_17895; formate dehydrogenase subunit gamma: E3U26_17875, E3U26_08315.
* Glycolate <=> Glyoxylate. Glycolate + NADP+ <=> Glyoxylate + NADPH + H+ (R00465, EC 1.1.1.79). Catalysed by glyoxylate/hydroxypyruvate reductase: E3U26_20920.
* Glycolate => Glyoxylate. Glycolate + Acceptor <=> Glyoxylate + Reduced acceptor (R00476, EC 1.1.99.14). Catalysed by glycolate dehydrogenase FAD-linked subunit: E3U26_22945; glycolate dehydrogenase FAD-binding subunit: E3U26_22940; glycolate dehydrogenase iron-sulfur subunit: glcF.
* Glycolate <=> Glyoxylate. Glycolate + NAD+ <=> Glyoxylate + NADH + H+ (R00717, EC 1.1.1.26). Catalysed by glyoxylate reductase: E3U26_12180.
* L-Glutamate => L-Glutamine. ATP + L-Glutamate + Ammonia <=> ADP + Orthophosphate + L-Glutamine (R00253, EC 6.3.1.2). Catalysed by glutamine synthetase: glnA (E3U26_17360), E3U26_23625, E3U26_00240, E3U26_02865.
* D-Glycerate => 2-Phospho-D-glycerate. D-Glycerate + ATP <=> 2-Phospho-D-glycerate + ADP (R08572, EC 2.7.1.165). Catalysed by glycerate 2-kinase: E3U26_02655; glycerate 2-kinase: E3U26_14110, E3U26_16125.
* Acetate => Acetyl-CoA. ATP + Acetate + CoA <=> AMP + Diphosphate + Acetyl-CoA (R00235, EC 6.2.1.1). Catalysed by acetyl-CoA synthetase: E3U26_17615, acs (E3U26_22400), acs (E3U26_00255).
* (R,R)-Tartaric acid <=> Oxaloacetate. (R,R)-Tartaric acid <=> Oxaloacetate + H2O (R00339, EC 4.2.1.32). Catalysed by L(+)-tartrate dehydratase alpha subunit: E3U26_14660; L(+)-tartrate dehydratase beta subunit: E3U26_14665.
* 4-Hydroxy-2-oxoglutarate <=> Pyruvate + Glyoxylate (R00470, EC 4.1.3.42). Catalysed by 2-dehydro-3-deoxyphosphogluconate aldolase / (4S)-4-hydroxy-2-oxoglutarate aldolase: eda (E3U26_21490).
* N-Formylderivatives => Formate. N-Formyl-L-glutamate + H2O <=> Formate + L-Glutamate (R00525, EC 3.5.1.68). Catalysed by N-formylglutamate deformylase: hutG (E3U26_05460).
* N-Formylderivatives => Formate. 10-Formyltetrahydrofolate + H2O <=> Formate + Tetrahydrofolate (R00944, EC 3.5.1.10). Catalysed by formyltetrahydrofolate deformylase: purU (E3U26_16190), purU (E3U26_18230), purU (E3U26_01935), purU (E3U26_07520), purU (E3U26_09290).
* meso-Tartaric acid <=> 2-Hydroxy-3-oxosuccinate. meso-Tartaric acid + NAD+ <=> 2-Hydroxy-3-oxosuccinate + NADH + H+ (R02545, EC 1.1.1.93). Catalysed by tartrate dehydrogenase/decarboxylase / D-malate dehydrogenase: E3U26_16130.
* (R,R)-Tartaric acid <=> 2-Hydroxy-3-oxosuccinate. (R,R)-Tartaric acid + NAD+ <=> 2-Hydroxy-3-oxosuccinate + NADH + H+ (R06180, EC 1.1.1.93). Catalysed by tartrate dehydrogenase/decarboxylase / D-malate dehydrogenase: E3U26_16130.

## Compounds on the reference map, across all species
Oxygen; CO2; Ammonia; Pyruvate; Acetyl-CoA; L-Glutamate; 2-Oxoglutarate; Hydrogen peroxide; Acetate; Oxaloacetate; Glycine; Succinate; Glyoxylate; Formate; L-Glutamine; L-Serine; Succinyl-CoA; Propanoyl-CoA; Glycerone phosphate; Butanoyl-CoA; (S)-Malate; Citrate; Glycolate; Hydroxypyruvate; 3-Phospho-D-glycerate; Oxalate; D-Glycerate; Glycolaldehyde; Isocitrate; Oxalyl-CoA; Acetoacetyl-CoA; cis-Aconitate; meso-Tartaric acid; 2-Phospho-D-glycerate; (S)-Methylmalonyl-CoA; Formyl-CoA; Crotonoyl-CoA; Pentanoyl-CoA; (R,R)-Tartaric acid; Dihydroxyfumarate; 2-Phosphoglycolate; 4-Hydroxy-2-oxoglutarate; 2-Hydroxy-3-oxopropanoate; D-Ribulose 1,5-bisphosphate; (R)-Methylmalonyl-CoA; Ethylene glycol; Mesaconate; 3-Ethylmalate; 3-Oxalomalate; 3-Propylmalate; Formyl phosphate; 2-Hydroxy-3-oxoadipate; 2-Hydroxy-3-oxosuccinate; trans-2,3-Epoxysuccinate; (R)-3-Hydroxybutanoyl-CoA; L-threo-3-Methylaspartate; L-Malyl-CoA; L-erythro-3-Methylmalyl-CoA; 2-Methylfumaryl-CoA; N-Formylderivatives; (2S)-Ethylmalonyl-CoA; (2S)-Methylsuccinyl-CoA; (2R)-Ethylmalonyl-CoA; D-Ribulose 1-phosphate

The pathway described above: Glyoxylate and dicarboxylate metabolism - Paracoccus ferrooxidans
KEGG pathway pfeo00630
Class: Metabolism > Carbohydrate metabolism

## Modules complete in this genome
* Glyoxylate cycle (M00012)
* Ethylmalonyl pathway (M00373)
* Propanoyl-CoA metabolism, propanoyl-CoA => succinyl-CoA (M00741)
* Glycine cleavage system (M00621)

## Related pathways
* Glycolysis / Gluconeogenesis; Citrate cycle (TCA cycle); Pentose phosphate pathway; Ascorbate and aldarate metabolism; Fatty acid degradation; Purine metabolism; Alanine, aspartate and glutamate metabolism; Glycine, serine and threonine metabolism; Pyruvate metabolism; Carbon fixation by Calvin cycle; Vitamin B6 metabolism; Nitrogen metabolism
